One subsystem of AGORA2 Edwardsiella tarda FL6 60, a genome-scale metabolic model of Edwardsiella tarda FL6 60, version 2.01: 1011 reactions (part 3 of 5).

- Donepezil Metabolite M9 [extracellular space] <=> Donepezil Metabolite M9 [periplasm]. Donepezil Metabolite M9 diffusion extracellular to periplasm, no gene assigned.
- Etravarine Dihydroxylated Glucuronide [extracellular space] <=> Etravarine Dihydroxylated Glucuronide [periplasm]. Etravarine Dihydroxylated Glucuronide diffusion extracellular to periplasm, no gene assigned.
- Etravarine Dihydroxylated Glucuronide [periplasm] + proton [periplasm] => Etravarine Dihydroxylated Glucuronide [cytosol] + proton [cytosol]. Glucuronate transport in via proton symport Etravarine Dihydroxylated Glucuronide, periplasmatic, no gene assigned.
- Etravarine Dihydroxylated (M4, M5, M6) [cytosol] => Etravarine Dihydroxylated (M4, M5, M6) [periplasm]. beta-glucuronidase reaction product export Etravarine Dihydroxylated (M4  M5  M6), periplasmatic, no gene assigned.
- Etravarine Dihydroxylated (M4, M5, M6) [extracellular space] <=> Etravarine Dihydroxylated (M4, M5, M6) [periplasm]. Etravarine Dihydroxylated (M4, M5, M6) diffusion extracellular to periplasm, no gene assigned.
- Dihydroxyvoriconazole Glucuronide [extracellular space] <=> Dihydroxyvoriconazole Glucuronide [periplasm]. Dihydroxyvoriconazole Glucuronide diffusion extracellular to periplasm, no gene assigned.
- Dihydroxyvoriconazole Glucuronide [periplasm] + proton [periplasm] => Dihydroxyvoriconazole Glucuronide [cytosol] + proton [cytosol]. Glucuronate transport in via proton symport Dihydroxyvoriconazole Glucuronide, periplasmatic, no gene assigned.
- Dihydroxyvoriconazole [cytosol] => Dihydroxyvoriconazole [periplasm]. beta-glucuronidase reaction product export Dihydroxyvoriconazole, periplasmatic, no gene assigned.
- Dihydroxyvoriconazole [extracellular space] <=> Dihydroxyvoriconazole [periplasm]. Dihydroxyvoriconazole diffusion extracellular to periplasm, no gene assigned.
- 2-deoxy-D-ribose [extracellular space] <=> 2-deoxy-D-ribose [periplasm]. 2-deoxy-D-ribose diffusion extracellular to periplasm, no gene assigned.
- ATP [cytosol] + 2-deoxy-D-ribose [periplasm] + Water [cytosol] => ADP [cytosol] + 2-deoxy-D-ribose [cytosol] + proton [cytosol] + hydrogenphosphate [cytosol]. Deoxyribose transport via ABC system, periplasmatic, no gene assigned.
- Deoxyuridine [extracellular space] <=> Deoxyuridine [periplasm]. Deoxyuridine diffusion extracellular to periplasm, no gene assigned.
- Deoxyuridine [periplasm] + proton [periplasm] => Deoxyuridine [cytosol] + proton [cytosol]. deoxyuridine transport in via proton symport, periplasmatic, no gene assigned.
- Dextrorphan O-Glucuronide [extracellular space] <=> Dextrorphan O-Glucuronide [periplasm]. Dextrorphan O-Glucuronide diffusion extracellular to periplasm, no gene assigned.
- Dextrorphan O-Glucuronide [periplasm] + proton [periplasm] => Dextrorphan O-Glucuronide [cytosol] + proton [cytosol]. Glucuronate transport in via proton symport Dextrorphan O-Glucuronide, periplasmatic, no gene assigned.
- Dextrorphan [cytosol] => Dextrorphan [periplasm]. beta-glucuronidase reaction product export Dextrorphan, periplasmatic, no gene assigned.
- Dextrorphan [extracellular space] <=> Dextrorphan [periplasm]. Dextrorphan diffusion extracellular to periplasm, no gene assigned.
- Efavirenz Glucuronide [extracellular space] <=> Efavirenz Glucuronide [periplasm]. Efavirenz Glucuronide diffusion extracellular to periplasm, no gene assigned.
- Efavirenz Glucuronide [periplasm] + proton [periplasm] => Efavirenz Glucuronide [cytosol] + proton [cytosol]. Glucuronate transport in via proton symport Efavirenz Glucuronide, periplasmatic, no gene assigned.
- Efavirenz [cytosol] => Efavirenz [periplasm]. beta-glucuronidase reaction product export Efavirenz, periplasmatic, no gene assigned.
- Efavirenz [extracellular space] <=> Efavirenz [periplasm]. Efavirenz diffusion extracellular to periplasm, no gene assigned.
- Eltrombopag Glucuronide (M2) [extracellular space] <=> Eltrombopag Glucuronide (M2) [periplasm]. Eltrombopag Glucuronide (M2) diffusion extracellular to periplasm, no gene assigned.
- Eltrombopag Glucuronide (M2) [periplasm] + proton [periplasm] => Eltrombopag Glucuronide (M2) [cytosol] + proton [cytosol]. Glucuronate transport in via proton symport Eltrombopag Glucuronide (M2), periplasmatic, no gene assigned.
- Eltrombopag M3 (Glucuronide Conjugate) [extracellular space] <=> Eltrombopag M3 (Glucuronide Conjugate) [periplasm]. Eltrombopag M3 (Glucuronide Conjugate) diffusion extracellular to periplasm, no gene assigned.
- Eltrombopag M3 (Glucuronide Conjugate) [periplasm] + proton [periplasm] => Eltrombopag M3 (Glucuronide Conjugate) [cytosol] + proton [cytosol]. Glucuronate transport in via proton symport Eltrombopag M3 (Glucuronide Conjugate), periplasmatic, no gene assigned.
- Eltrombopag M4 (Glucuronide Conjugate) [extracellular space] <=> Eltrombopag M4 (Glucuronide Conjugate) [periplasm]. Eltrombopag M4 (Glucuronide Conjugate) diffusion extracellular to periplasm, no gene assigned.
- Eltrombopag M4 (Glucuronide Conjugate) [periplasm] + proton [periplasm] => Eltrombopag M4 (Glucuronide Conjugate) [cytosol] + proton [cytosol]. Glucuronate transport in via proton symport Eltrombopag M4 (Glucuronide Conjugate), periplasmatic, no gene assigned.
- Eltrombopag [cytosol] => Eltrombopag [periplasm]. beta-glucuronidase reaction product export Eltrombopag, periplasmatic, no gene assigned.
- Eltrombopag [extracellular space] <=> Eltrombopag [periplasm]. Eltrombopag diffusion extracellular to periplasm, no gene assigned.
- 17beta-estradiol 3-glucosiduronic acid [extracellular space] <=> 17beta-estradiol 3-glucosiduronic acid [periplasm]. 17beta-estradiol 3-glucosiduronic acid diffusion extracellular to periplasm, no gene assigned.
- 17beta-estradiol 3-glucosiduronic acid [periplasm] + proton [periplasm] => 17beta-estradiol 3-glucosiduronic acid [cytosol] + proton [cytosol]. Glucuronate transport in via proton symport estradiol-17-glucuronide, periplasmatic, no gene assigned.
- Estradiol c [cytosol] => Estradiol c [periplasm]. beta-glucuronidase reaction product export estradiol, periplasmatic, no gene assigned.
- Estradiol c [extracellular space] <=> Estradiol c [periplasm]. estradiol diffusion extracellular to periplasm, no gene assigned.
- 16-Glucuronide-estriol [extracellular space] <=> 16-Glucuronide-estriol [periplasm]. 16-Glucuronide-estriol diffusion extracellular to periplasm, no gene assigned.
- 16-Glucuronide-estriol [periplasm] + proton [periplasm] => 16-Glucuronide-estriol [cytosol] + proton [cytosol]. Glucuronate transport in via proton symport estriol-16-glucuronide, periplasmatic, no gene assigned.
- Estriol c [cytosol] => Estriol c [periplasm]. beta-glucuronidase reaction product export estriol, periplasmatic, no gene assigned.
- Estriol c [extracellular space] <=> Estriol c [periplasm]. estriol diffusion extracellular to periplasm, no gene assigned.
- estrone 3-glucosiduronic acid [extracellular space] <=> estrone 3-glucosiduronic acid [periplasm]. estrone 3-glucosiduronic acid diffusion extracellular to periplasm, no gene assigned.
- estrone 3-glucosiduronic acid [periplasm] + proton [periplasm] => estrone 3-glucosiduronic acid [cytosol] + proton [cytosol]. Glucuronate transport in via proton symport Estrone-3-glucuronide, periplasmatic, no gene assigned.
- Estrone cytosol [extracellular space] <=> Estrone cytosol [periplasm]. estrone diffusion extracellular to periplasm, no gene assigned.
- Estrone cytosol [cytosol] => Estrone cytosol [periplasm]. beta-glucuronidase reaction product export estrone, periplasmatic, no gene assigned.
- Ethanol [extracellular space] <=> Ethanol [periplasm]. ethanol diffusion extracellular to periplasm, no gene assigned.
- Ethanol [periplasm] + proton [periplasm] <=> Ethanol [cytosol] + proton [cytosol]. ethanol reversible transport via proton symport, periplasmatic, no gene assigned.
- Ezetimibe Glucuronide [extracellular space] <=> Ezetimibe Glucuronide [periplasm]. Ezetimibe Glucuronide diffusion extracellular to periplasm, no gene assigned.
- Ezetimibe Glucuronide [periplasm] + proton [periplasm] => Ezetimibe Glucuronide [cytosol] + proton [cytosol]. Glucuronate transport in via proton symport Ezetimibe Glucuronide, periplasmatic, no gene assigned.
- Ezetimibe [cytosol] => Ezetimibe [periplasm]. beta-glucuronidase reaction product export Ezetimibe, periplasmatic, no gene assigned.
- Ezetimibe [extracellular space] <=> Ezetimibe [periplasm]. Ezetimibe diffusion extracellular to periplasm, no gene assigned.
- 5-Fluorocytosine [extracellular space] <=> 5-Fluorocytosine [periplasm]. 5-Fluorocytosine diffusion extracellular to periplasm, no gene assigned.
- 5-Fluorocytosine [periplasm] <=> 5-Fluorocytosine [cytosol]. 5-fluorocytosine transport via Faciliated Diffusion, periplasmatic, no gene assigned.
- Fe2+ [extracellular space] <=> Fe2+ [periplasm]. Fe2+ diffusion extracellular to periplasm, no gene assigned.
- ATP [cytosol] + Fe2+ [periplasm] + Water [cytosol] => ADP [cytosol] + Fe2+ [cytosol] + proton [cytosol] + hydrogenphosphate [cytosol]. iron (II) transport via ABC system, periplasmatic, no gene assigned.
- Fe3+ [extracellular space] <=> Fe3+ [periplasm]. Fe3+ diffusion extracellular to periplasm, no gene assigned.
- ATP [cytosol] + Fe3+ [periplasm] + Water [cytosol] => ADP [cytosol] + Fe3+ [cytosol] + proton [cytosol] + hydrogenphosphate [cytosol]. iron (III) transport via ABC system, periplasmatic (EC 3.6.3.30), no gene assigned.
- Formate [extracellular space] <=> Formate [periplasm]. Formate diffusion extracellular to periplasm, no gene assigned.
- Formate [periplasm] <=> Formate [cytosol]. formate transport via diffusion, periplasmatic, no gene assigned.
- D-Fructose [extracellular space] <=> D-Fructose [periplasm]. D-Fructose diffusion extracellular to periplasm, no gene assigned.
- D-Fructose [periplasm] + Phosphoenolpyruvate [cytosol] => D-Fructose 1-phosphate [cytosol] + Pyruvate [cytosol]. D-fructose transport via PEP:Pyr PTS, periplasmatic, no gene assigned.
- Fumarate [extracellular space] <=> Fumarate [periplasm]. Fumarate diffusion extracellular to periplasm, no gene assigned.
- Fumarate [periplasm] + proton [periplasm] <=> Fumarate [cytosol] + proton [cytosol]. fumarate reversible transport via symport, periplasmatic, no gene assigned.
- fluvstatin-glucuronide [extracellular space] <=> fluvstatin-glucuronide [periplasm]. fluvstatin-glucuronide diffusion extracellular to periplasm, no gene assigned.
- fluvstatin-glucuronide [periplasm] + proton [periplasm] => fluvstatin-glucuronide [cytosol] + proton [cytosol]. Glucuronate transport in via proton symport fluvstatin-glucuronide, periplasmatic, no gene assigned.
- des-isopropyl-dihydro-fluvastatin-tetranor-glucuronide [extracellular space] <=> des-isopropyl-dihydro-fluvastatin-tetranor-glucuronide [periplasm]. des-isopropyl-dihydro-fluvastatin-tetranor-glucuronide diffusion extracellular to periplasm, no gene assigned.
- des-isopropyl-dihydro-fluvastatin-tetranor-glucuronide [periplasm] + proton [periplasm] => des-isopropyl-dihydro-fluvastatin-tetranor-glucuronide [cytosol] + proton [cytosol]. Glucuronate transport in via proton symport des-isopropyl-dihydro-fluvastatin-tetranor-glucuronide, periplasmatic, no gene assigned.
- des-isopropyl-dihydro-fluvastatin-tetranor [cytosol] => des-isopropyl-dihydro-fluvastatin-tetranor [periplasm]. beta-glucuronidase reaction product export des-isopropyl-dihydro-fluvastatin-tetranor, periplasmatic, no gene assigned.
- des-isopropyl-dihydro-fluvastatin-tetranor [extracellular space] <=> des-isopropyl-dihydro-fluvastatin-tetranor [periplasm]. des-isopropyl-dihydro-fluvastatin-tetranor diffusion extracellular to periplasm, no gene assigned.
- fluvastatin [cytosol] => fluvastatin [periplasm]. beta-glucuronidase reaction product export fluvastatin, periplasmatic, no gene assigned.
- fluvastatin [extracellular space] <=> fluvastatin [periplasm]. fluvastatin diffusion extracellular to periplasm, no gene assigned.
- galactitol [extracellular space] <=> galactitol [periplasm]. galactitol diffusion extracellular to periplasm, no gene assigned.
- galactitol [periplasm] + Phosphoenolpyruvate [cytosol] => Galactitol 1-phosphate [cytosol] + Pyruvate [cytosol]. Galactitol transport via PEP:Pyr PTS, periplasmatic, no gene assigned.
- D-Galacturonate [cytosol] + proton [cytosol] <=> D-Galacturonate [periplasm] + proton [periplasm]. galacturonate transport in via proton symport, periplasmatic, no gene assigned.
- D-Galacturonate [extracellular space] <=> D-Galacturonate [periplasm]. D-Galacturonate diffusion extracellular to periplasm, no gene assigned.
- D-Galactose [extracellular space] <=> D-Galactose [periplasm]. D-Galactose diffusion extracellular to periplasm, no gene assigned.
- D-Galactose [periplasm] <=> D-Galactose [cytosol]. Galactose Transport (Uniport), periplasmatic, no gene assigned.
- D-Galactose [periplasm] + 2 proton [periplasm] => D-Galactose [cytosol] + 2 proton [cytosol]. D-Galactose Transport via Proton Symport, periplasmatic, no gene assigned.
- D-Glucosamine [extracellular space] <=> D-Glucosamine [periplasm]. D-Glucosamine diffusion extracellular to periplasm, no gene assigned.
- D-Glucosamine [periplasm] + Phosphoenolpyruvate [cytosol] => D-Glucosamine 6-phosphate [cytosol] + Pyruvate [cytosol]. D-glucosamine transport via PEP:Pyr PTS, periplasmatic, no gene assigned.
- gamma-butyrobetaine [cytosol] => gamma-butyrobetaine [periplasm]. gamma-butyrobetaine transport, periplasmatic, no gene assigned.
- glucuronide-conjugate of 3-methoxy-acetaminophen [extracellular space] <=> glucuronide-conjugate of 3-methoxy-acetaminophen [periplasm]. glucuronide-conjugate of 3-methoxy-acetaminophen diffusion extracellular to periplasm, no gene assigned.
- glucuronide-conjugate of 3-methoxy-acetaminophen [periplasm] + proton [periplasm] => glucuronide-conjugate of 3-methoxy-acetaminophen [cytosol] + proton [cytosol]. Glucuronate transport in via proton symport glucuronide-conjugate of 3-methoxy-acetaminophen, periplasmatic, no gene assigned.
- D-glucuronate [extracellular space] <=> D-glucuronate [periplasm]. D-glucuronate diffusion extracellular to periplasm, no gene assigned.
- D-glucuronate [periplasm] + proton [periplasm] <=> D-glucuronate [cytosol] + proton [cytosol]. glucuronate transport in via proton symport, periplasmatic, no gene assigned.
- D-glucose [extracellular space] <=> D-glucose [periplasm]. D-glucose diffusion extracellular to periplasm, no gene assigned.
- ATP [cytosol] + D-glucose [periplasm] + Water [cytosol] => ADP [cytosol] + D-glucose [cytosol] + proton [cytosol] + hydrogenphosphate [cytosol]. D-glucose transport via ABC system, periplasmatic (EC 3.6.3.17), no gene assigned.
- D-glucose [periplasm] + Phosphoenolpyruvate [cytosol] => D-Glucose 6-phosphate [cytosol] + Pyruvate [cytosol]. D-glucose transport via PEP:Pyr PTS, periplasmatic, no gene assigned.
- D-glucose [periplasm] + proton [periplasm] => D-glucose [cytosol] + proton [cytosol]. D-glucose transport in via proton symport, periplasmatic, no gene assigned.
- L-glutamine [extracellular space] <=> L-glutamine [periplasm]. L-glutamine diffusion extracellular to periplasm, no gene assigned.
- ATP [cytosol] + L-glutamine [periplasm] + Water [cytosol] => ADP [cytosol] + L-glutamine [cytosol] + proton [cytosol] + hydrogenphosphate [cytosol]. L-glutamine transport via ABC system, periplasmatic (EC 3.6.3.21), no gene assigned.
- Galantamine Glucuronide [extracellular space] <=> Galantamine Glucuronide [periplasm]. Galantamine Glucuronide diffusion extracellular to periplasm, no gene assigned.
- Galantamine Glucuronide [periplasm] + proton [periplasm] => Galantamine Glucuronide [cytosol] + proton [cytosol]. Glucuronate transport in via proton symport Galantamine Glucuronide, periplasmatic, no gene assigned.
- Galantamine [cytosol] => Galantamine [periplasm]. beta-glucuronidase reaction product export Galantamine, periplasmatic, no gene assigned.
- Galantamine [extracellular space] <=> Galantamine [periplasm]. Galantamine diffusion extracellular to periplasm, no gene assigned.
- L-glutamate [extracellular space] <=> L-glutamate [periplasm]. L-glutamate diffusion extracellular to periplasm, no gene assigned.
- ATP [cytosol] + L-glutamate [periplasm] + Water [cytosol] => ADP [cytosol] + L-glutamate [cytosol] + proton [cytosol] + hydrogenphosphate [cytosol]. L-glutamate transport via ABC system, periplasmatic (EC 3.6.3.21), no gene assigned.
- L-glutamate [periplasm] + Sodium [periplasm] => L-glutamate [cytosol] + Sodium [cytosol]. Major Facilitator (Mfs) Tcdb:2.A.18.6.3, periplasmatic, no gene assigned.
- Glycyl-L-asparagine [extracellular space] <=> Glycyl-L-asparagine [periplasm]. Glycyl-L-asparagine diffusion extracellular to periplasm, no gene assigned.
- ATP [cytosol] + Glycyl-L-asparagine [periplasm] + Water [cytosol] => ADP [cytosol] + Glycyl-L-asparagine [cytosol] + proton [cytosol] + hydrogenphosphate [cytosol]. Glycyl-L-asparagine transport via ABC system, periplasmatic, no gene assigned.
- Glycyl-L-aspartate [extracellular space] <=> Glycyl-L-aspartate [periplasm]. Glycyl-L-aspartate diffusion extracellular to periplasm, no gene assigned.
- ATP [cytosol] + Glycyl-L-aspartate [periplasm] + Water [cytosol] => ADP [cytosol] + Glycyl-L-aspartate [cytosol] + proton [cytosol] + hydrogenphosphate [cytosol]. Glycyl-L-aspartate transport via ABC system, periplasmatic, no gene assigned.
- Glycerol 3-phosphate [extracellular space] <=> Glycerol 3-phosphate [periplasm]. Glycerol 3-phosphate diffusion extracellular to periplasm, no gene assigned.
- ATP [cytosol] + Glycerol 3-phosphate [periplasm] + Water [cytosol] => ADP [cytosol] + Glycerol 3-phosphate [cytosol] + proton [cytosol] + hydrogenphosphate [cytosol]. sn-Glycerol 3-phosphate transport via ABC system, periplasmatic (EC 3.6.3.20), no gene assigned.
- Glycerol 3-phosphate [periplasm] + proton [periplasm] <=> Glycerol 3-phosphate [cytosol] + proton [cytosol]. glycerol-3-phosphate transport in via proton symport, periplasmatic, no gene assigned.
- Gly-Cys [extracellular space] <=> Gly-Cys [periplasm]. Gly-Cys diffusion extracellular to periplasm, no gene assigned.
- ATP [cytosol] + Gly-Cys [periplasm] + Water [cytosol] => ADP [cytosol] + Gly-Cys [cytosol] + proton [cytosol] + hydrogenphosphate [cytosol]. Gly-Cys ABC transporter, periplasmatic, no gene assigned.
- Glycerol [extracellular space] <=> Glycerol [periplasm]. Glycerol diffusion extracellular to periplasm, no gene assigned.
- Glycerol [cytosol] <=> Glycerol [periplasm]. Glycerol Transport via Channel, periplasmatic, no gene assigned.
- Glycyl-L-glutamine [extracellular space] <=> Glycyl-L-glutamine [periplasm]. Glycyl-L-glutamine diffusion extracellular to periplasm, no gene assigned.
- ATP [cytosol] + Glycyl-L-glutamine [periplasm] + Water [cytosol] => ADP [cytosol] + Glycyl-L-glutamine [cytosol] + proton [cytosol] + hydrogenphosphate [cytosol]. Glycyl-L-glutamine transport via ABC system, periplasmatic, no gene assigned.
- Glycyl-L-glutamate [extracellular space] <=> Glycyl-L-glutamate [periplasm]. Glycyl-L-glutamate diffusion extracellular to periplasm, no gene assigned.
- ATP [cytosol] + Glycyl-L-glutamate [periplasm] + Water [cytosol] => ADP [cytosol] + Glycyl-L-glutamate [cytosol] + proton [cytosol] + hydrogenphosphate [cytosol]. Glycyl-L-glutamate transport via ABC system, periplasmatic, no gene assigned.
- Glycylleucine [extracellular space] <=> Glycylleucine [periplasm]. Glycylleucine diffusion extracellular to periplasm, no gene assigned.
- Glycylleucine [periplasm] + proton [periplasm] => Glycylleucine [cytosol] + proton [cytosol]. Transport of Glycylleucine by the Apical Pept1 Amino Acid Transporters, periplasmatic, no gene assigned.
- Glycyl-L-methionine [extracellular space] <=> Glycyl-L-methionine [periplasm]. Glycyl-L-methionine diffusion extracellular to periplasm, no gene assigned.
- ATP [cytosol] + Glycyl-L-methionine [periplasm] + Water [cytosol] => ADP [cytosol] + Glycyl-L-methionine [cytosol] + proton [cytosol] + hydrogenphosphate [cytosol]. Glycyl-L-methionine transport via ABC system, periplasmatic, no gene assigned.
- Glycylphenylalanine [extracellular space] <=> Glycylphenylalanine [periplasm]. Glycylphenylalanine diffusion extracellular to periplasm, no gene assigned.
- ATP [cytosol] + Glycylphenylalanine [periplasm] + Water [cytosol] => ADP [cytosol] + Glycylphenylalanine [cytosol] + proton [cytosol] + hydrogenphosphate [cytosol]. Glycyl-L-phenylalanine transport via ABC system, periplasmatic, no gene assigned.
- Glycylproline [extracellular space] <=> Glycylproline [periplasm]. Glycylproline diffusion extracellular to periplasm, no gene assigned.
- ATP [cytosol] + Glycylproline [periplasm] + Water [cytosol] => ADP [cytosol] + Glycylproline [cytosol] + proton [cytosol] + hydrogenphosphate [cytosol]. Glycyl-L-proline transport via ABC system, periplasmatic, no gene assigned.
- Glycyl-L-tyrosine [extracellular space] <=> Glycyl-L-tyrosine [periplasm]. Glycyl-L-tyrosine diffusion extracellular to periplasm, no gene assigned.
- ATP [cytosol] + Glycyl-L-tyrosine [periplasm] + Water [cytosol] => ADP [cytosol] + Glycyl-L-tyrosine [cytosol] + proton [cytosol] + hydrogenphosphate [cytosol]. Glycyl-L-tyrosine transport via ABC system, periplasmatic, no gene assigned.
- Glycine [extracellular space] <=> Glycine [periplasm]. Glycine diffusion extracellular to periplasm, no gene assigned.
- Glycine [periplasm] + proton [periplasm] <=> Glycine [cytosol] + proton [cytosol]. Glycine Reversible Transport via Proton Symport, periplasmatic, no gene assigned.
- Glycine [periplasm] + Sodium [periplasm] <=> Glycine [cytosol] + Sodium [cytosol]. glycine reversible transport via sodium symport, periplasmatic, no gene assigned.
- Gemfibrozil 1-O-Beta-Glucuronide [extracellular space] <=> Gemfibrozil 1-O-Beta-Glucuronide [periplasm]. Gemfibrozil 1-O-Beta-Glucuronide diffusion extracellular to periplasm, no gene assigned.
- Gemfibrozil 1-O-Beta-Glucuronide [periplasm] + proton [periplasm] => Gemfibrozil 1-O-Beta-Glucuronide [cytosol] + proton [cytosol]. Glucuronate transport in via proton symport Gemfibrozil 1-O-Beta-Glucuronide, periplasmatic, no gene assigned.
- M3 Glucuronide [extracellular space] <=> M3 Glucuronide [periplasm]. M3 Glucuronide diffusion extracellular to periplasm, no gene assigned.
- M3 Glucuronide [periplasm] + proton [periplasm] => M3 Glucuronide [cytosol] + proton [cytosol]. Glucuronate transport in via proton symport M3 Glucuronide, periplasmatic, no gene assigned.
- Gemfibrozil M3 (Benzoic Acid Metabolite) [cytosol] => Gemfibrozil M3 (Benzoic Acid Metabolite) [periplasm]. beta-glucuronidase reaction product export Gemfibrozil M3 (Benzoic Acid Metabolite), periplasmatic, no gene assigned.
- Gemfibrozil M3 (Benzoic Acid Metabolite) [extracellular space] <=> Gemfibrozil M3 (Benzoic Acid Metabolite) [periplasm]. Gemfibrozil M3 (Benzoic Acid Metabolite) diffusion extracellular to periplasm, no gene assigned.
- M2 Glucuronide [extracellular space] <=> M2 Glucuronide [periplasm]. M2 Glucuronide diffusion extracellular to periplasm, no gene assigned.
- M2 Glucuronide [periplasm] + proton [periplasm] => M2 Glucuronide [cytosol] + proton [cytosol]. Glucuronate transport in via proton symport M2 Glucuronide, periplasmatic, no gene assigned.
- Gemfibrozil M2 (Benzyl Alcohol Metabolite) [cytosol] => Gemfibrozil M2 (Benzyl Alcohol Metabolite) [periplasm]. beta-glucuronidase reaction product export Gemfibrozil M2 (Benzyl Alcohol Metabolite), periplasmatic, no gene assigned.
- Gemfibrozil M2 (Benzyl Alcohol Metabolite) [extracellular space] <=> Gemfibrozil M2 (Benzyl Alcohol Metabolite) [periplasm]. Gemfibrozil M2 (Benzyl Alcohol Metabolite) diffusion extracellular to periplasm, no gene assigned.
- M1 Glucuronide [extracellular space] <=> M1 Glucuronide [periplasm]. M1 Glucuronide diffusion extracellular to periplasm, no gene assigned.
- M1 Glucuronide [periplasm] + proton [periplasm] => M1 Glucuronide [cytosol] + proton [cytosol]. Glucuronate transport in via proton symport M1 Glucuronide, periplasmatic, no gene assigned.
- Gemfibrozil M1 (4-Ring Hydroxylated Metabolite) [cytosol] => Gemfibrozil M1 (4-Ring Hydroxylated Metabolite) [periplasm]. beta-glucuronidase reaction product export Gemfibrozil M1 (4-Ring Hydroxylated Metabolite), periplasmatic, no gene assigned.
- Gemfibrozil M1 (4-Ring Hydroxylated Metabolite) [extracellular space] <=> Gemfibrozil M1 (4-Ring Hydroxylated Metabolite) [periplasm]. Gemfibrozil M1 (4-Ring Hydroxylated Metabolite) diffusion extracellular to periplasm, no gene assigned.
- Gemfibrozil [cytosol] => Gemfibrozil [periplasm]. beta-glucuronidase reaction product export Gemfibrozil, periplasmatic, no gene assigned.
- Gemfibrozil [extracellular space] <=> Gemfibrozil [periplasm]. Gemfibrozil diffusion extracellular to periplasm, no gene assigned.
- Guanosine [extracellular space] <=> Guanosine [periplasm]. Guanosine diffusion extracellular to periplasm, no gene assigned.
- Guanosine [periplasm] + proton [periplasm] <=> Guanosine [cytosol] + proton [cytosol]. Guanosine Transport in via Proton Symport Reversible, periplasmatic, no gene assigned.
- glucuronide-thiomethyl-acetaminophen conjugate [extracellular space] <=> glucuronide-thiomethyl-acetaminophen conjugate [periplasm]. glucuronide-thiomethyl-acetaminophen conjugate diffusion extracellular to periplasm, no gene assigned.
- glucuronide-thiomethyl-acetaminophen conjugate [periplasm] + proton [periplasm] => glucuronide-thiomethyl-acetaminophen conjugate [cytosol] + proton [cytosol]. Glucuronate transport in via proton symport glucuronide-thiomethyl-acetaminophen conjugate, periplasmatic, no gene assigned.
- Water [extracellular space] <=> Water [periplasm]. Water diffusion extracellular to periplasm, no gene assigned.
- Water [periplasm] <=> Water [cytosol]. H2O Transport via Diffusion, periplasmatic, no gene assigned.
- Hydrogen sulfide [extracellular space] <=> Hydrogen sulfide [periplasm]. Hydrogen sulfide diffusion extracellular to periplasm, no gene assigned.
- Hydrogen sulfide [periplasm] <=> Hydrogen sulfide [cytosol]. h2s transport (diffusion), periplasmatic, no gene assigned.
- Hexadecanoate (n-C16:0) [extracellular space] <=> Hexadecanoate (n-C16:0) [periplasm]. Hexadecanoate (n-C16:0) diffusion extracellular to periplasm, no gene assigned.
- proton [periplasm] + Hexadecanoate (n-C16:0) [periplasm] => proton [cytosol] + Hexadecanoate (n-C16:0) [cytosol]. Hexadecanoate transport via proton symport, periplasmatic, no gene assigned.
- ATP [cytosol] + Water [cytosol] + Hg2+ [cytosol] => ADP [cytosol] + proton [cytosol] + Hg2+ [periplasm] + hydrogenphosphate [cytosol]. Mercury (Hg+2) ABC transporter, periplasmatic, no gene assigned.
- Hg2+ [extracellular space] <=> Hg2+ [periplasm]. Hg2+ diffusion extracellular to periplasm, no gene assigned.
- L-histidine [extracellular space] <=> L-histidine [periplasm]. L-histidine diffusion extracellular to periplasm, no gene assigned.
- proton [periplasm] + L-histidine [periplasm] <=> proton [cytosol] + L-histidine [cytosol]. L-histidine reversible transport via proton symport, periplasmatic, no gene assigned.
- Hesperetin 3,7-Diglucuronide [extracellular space] <=> Hesperetin 3,7-Diglucuronide [periplasm]. Hesperetin 3,7-Diglucuronide diffusion extracellular to periplasm, no gene assigned.
- proton [periplasm] + Hesperetin 3,7-Diglucuronide [periplasm] => proton [cytosol] + Hesperetin 3,7-Diglucuronide [cytosol]. Glucuronate transport in via proton symport Hesperetin 3 7-Diglucuronide, periplasmatic, no gene assigned.
- Hesperetin 3-O-Glucuronide 7-Sulfate [extracellular space] <=> Hesperetin 3-O-Glucuronide 7-Sulfate [periplasm]. Hesperetin 3-O-Glucuronide 7-Sulfate diffusion extracellular to periplasm, no gene assigned.
- proton [periplasm] + Hesperetin 3-O-Glucuronide 7-Sulfate [periplasm] => proton [cytosol] + Hesperetin 3-O-Glucuronide 7-Sulfate [cytosol]. Glucuronate transport in via proton symport Hesperetin 3-O-Glucuronide 7-Sulfate, periplasmatic, no gene assigned.
- Hesperetin 3-O-Glucuronide (Aglycone Of Hesperidin) [extracellular space] <=> Hesperetin 3-O-Glucuronide (Aglycone Of Hesperidin) [periplasm]. Hesperetin 3-O-Glucuronide (Aglycone Of Hesperidin) diffusion extracellular to periplasm, no gene assigned.
- proton [periplasm] + Hesperetin 3-O-Glucuronide (Aglycone Of Hesperidin) [periplasm] => proton [cytosol] + Hesperetin 3-O-Glucuronide (Aglycone Of Hesperidin) [cytosol]. Glucuronate transport in via proton symport Hesperetin 3-O-Glucuronide (Aglycone Of Hesperidin), periplasmatic, no gene assigned.
- Hesperetin 3-O-Glucuronide (Aglycone Of Hesperidin) [cytosol] => Hesperetin 3-O-Glucuronide (Aglycone Of Hesperidin) [periplasm]. beta-glucuronidase reaction product export Hesperetin 3-O-Glucuronide (Aglycone Of Hesperidin), periplasmatic, no gene assigned.
- Hesperetin 3-O-Sulfate [cytosol] => Hesperetin 3-O-Sulfate [periplasm]. beta-glucuronidase reaction product export Hesperetin 3-O-Sulfate, periplasmatic, no gene assigned.
- Hesperetin 3-O-Sulfate [extracellular space] <=> Hesperetin 3-O-Sulfate [periplasm]. Hesperetin 3-O-Sulfate diffusion extracellular to periplasm, no gene assigned.
- Hesperetin 7-O-Glucuronide 3-Sulfate [extracellular space] <=> Hesperetin 7-O-Glucuronide 3-Sulfate [periplasm]. Hesperetin 7-O-Glucuronide 3-Sulfate diffusion extracellular to periplasm, no gene assigned.
- proton [periplasm] + Hesperetin 7-O-Glucuronide 3-Sulfate [periplasm] => proton [cytosol] + Hesperetin 7-O-Glucuronide 3-Sulfate [cytosol]. Glucuronate transport in via proton symport Hesperetin 7-O-Glucuronide 3-Sulfate, periplasmatic, no gene assigned.
- Hesperetin 7-O-Glucuronide (Aglycone Of Hesperidin) [extracellular space] <=> Hesperetin 7-O-Glucuronide (Aglycone Of Hesperidin) [periplasm]. Hesperetin 7-O-Glucuronide (Aglycone Of Hesperidin) diffusion extracellular to periplasm, no gene assigned.
- proton [periplasm] + Hesperetin 7-O-Glucuronide (Aglycone Of Hesperidin) [periplasm] => proton [cytosol] + Hesperetin 7-O-Glucuronide (Aglycone Of Hesperidin) [cytosol]. Glucuronate transport in via proton symport Hesperetin 7-O-Glucuronide (Aglycone Of Hesperidin), periplasmatic, no gene assigned.
- Hesperetin 7-O-Glucuronide (Aglycone Of Hesperidin) [cytosol] => Hesperetin 7-O-Glucuronide (Aglycone Of Hesperidin) [periplasm]. beta-glucuronidase reaction product export Hesperetin 7-O-Glucuronide (Aglycone Of Hesperidin), periplasmatic, no gene assigned.
- Hesperetin 7-O-Sulfate [cytosol] => Hesperetin 7-O-Sulfate [periplasm]. beta-glucuronidase reaction product export Hesperetin 7-O-Sulfate, periplasmatic, no gene assigned.
- Hesperetin 7-O-Sulfate [extracellular space] <=> Hesperetin 7-O-Sulfate [periplasm]. Hesperetin 7-O-Sulfate diffusion extracellular to periplasm, no gene assigned.
- Hesperetin [cytosol] => Hesperetin [periplasm]. beta-glucuronidase reaction product export Hesperetin, periplasmatic, no gene assigned.
- Hesperetin [extracellular space] <=> Hesperetin [periplasm]. Hesperetin diffusion extracellular to periplasm, no gene assigned.
- Hypoxanthine [extracellular space] <=> Hypoxanthine [periplasm]. Hypoxanthine diffusion extracellular to periplasm, no gene assigned.
- Hypoxanthine [periplasm] => Hypoxanthine [cytosol]. Hypoxanthine transport irreversible, periplasmatic, no gene assigned.
- proton [extracellular space] <=> proton [periplasm]. proton diffusion extracellular to periplasm, no gene assigned.
- ibuprofen acyl glucuronide [extracellular space] <=> ibuprofen acyl glucuronide [periplasm]. ibuprofen acyl glucuronide diffusion extracellular to periplasm, no gene assigned.
- proton [periplasm] + ibuprofen acyl glucuronide [periplasm] => proton [cytosol] + ibuprofen acyl glucuronide [cytosol]. Glucuronate transport in via proton symport ibuprofen acyl glucuronide, periplasmatic, no gene assigned.
- ibuprofen-S [cytosol] => ibuprofen-S [periplasm]. beta-glucuronidase reaction product export ibuprofen-S, periplasmatic, no gene assigned.
- ibuprofen-S [extracellular space] <=> ibuprofen-S [periplasm]. ibuprofen-S diffusion extracellular to periplasm, no gene assigned.
- L-isoleucine [extracellular space] <=> L-isoleucine [periplasm]. L-isoleucine diffusion extracellular to periplasm, no gene assigned.
- proton [periplasm] + L-isoleucine [periplasm] <=> proton [cytosol] + L-isoleucine [cytosol]. L-isoleucine reversible transport via proton symport, periplasmatic, no gene assigned.
- L-isoleucine [periplasm] + Sodium [periplasm] => L-isoleucine [cytosol] + Sodium [cytosol]. Transport of L-Isoleucine  via Sodium Symport, periplasmatic, no gene assigned.
- Indomethacin Glucuronide [extracellular space] <=> Indomethacin Glucuronide [periplasm]. Indomethacin Glucuronide diffusion extracellular to periplasm, no gene assigned.
- proton [periplasm] + Indomethacin Glucuronide [periplasm] => proton [cytosol] + Indomethacin Glucuronide [cytosol]. Glucuronate transport in via proton symport Indomethacin Glucuronide, periplasmatic, no gene assigned.
- Indomethacin [cytosol] => Indomethacin [periplasm]. beta-glucuronidase reaction product export Indomethacin, periplasmatic, no gene assigned.
- Indomethacin [extracellular space] <=> Indomethacin [periplasm]. Indomethacin diffusion extracellular to periplasm, no gene assigned.
- Indole [extracellular space] <=> Indole [periplasm]. Indole diffusion extracellular to periplasm, no gene assigned.
- proton [periplasm] + Indole [periplasm] <=> proton [cytosol] + Indole [cytosol]. Indole transport via proton symport, reversible, periplasmatic, no gene assigned.
- Inosine [extracellular space] <=> Inosine [periplasm]. Inosine diffusion extracellular to periplasm, no gene assigned.
- proton [periplasm] + Inosine [periplasm] <=> proton [cytosol] + Inosine [cytosol]. Inosine Transport in via Proton Symport, Reversible, periplasmatic, no gene assigned.
- Indanyl Glucuronide M1 [extracellular space] <=> Indanyl Glucuronide M1 [periplasm]. Indanyl Glucuronide M1 diffusion extracellular to periplasm, no gene assigned.
- proton [periplasm] + Indanyl Glucuronide M1 [periplasm] => proton [cytosol] + Indanyl Glucuronide M1 [cytosol]. Glucuronate transport in via proton symport Indanyl Glucuronide M1, periplasmatic, no gene assigned.
- Indinavir [cytosol] => Indinavir [periplasm]. beta-glucuronidase reaction product export Indinavir, periplasmatic, no gene assigned.
- Indinavir [extracellular space] <=> Indinavir [periplasm]. Indinavir diffusion extracellular to periplasm, no gene assigned.
- Isosorbide 5-Mononitrate 2-Beta-D-Glucuronide [extracellular space] <=> Isosorbide 5-Mononitrate 2-Beta-D-Glucuronide [periplasm]. Isosorbide 5-Mononitrate 2-Beta-D-Glucuronide diffusion extracellular to periplasm, no gene assigned.
- proton [periplasm] + Isosorbide 5-Mononitrate 2-Beta-D-Glucuronide [periplasm] => proton [cytosol] + Isosorbide 5-Mononitrate 2-Beta-D-Glucuronide [cytosol]. Glucuronate transport in via proton symport Isosorbide 5-Mononitrate 2-Beta-D-Glucuronide, periplasmatic, no gene assigned.
- Isosorbide 5-Mononitrate [cytosol] => Isosorbide 5-Mononitrate [periplasm]. beta-glucuronidase reaction product export Isosorbide 5-Mononitrate, periplasmatic, no gene assigned.
- Isosorbide 5-Mononitrate [extracellular space] <=> Isosorbide 5-Mononitrate [periplasm]. Isosorbide 5-Mononitrate  diffusion extracellular to periplasm, no gene assigned.
- Ketoprofen Glucuronide [extracellular space] <=> Ketoprofen Glucuronide [periplasm]. Ketoprofen Glucuronide diffusion extracellular to periplasm, no gene assigned.
- proton [periplasm] + Ketoprofen Glucuronide [periplasm] => proton [cytosol] + Ketoprofen Glucuronide [cytosol]. Glucuronate transport in via proton symport Ketoprofen Glucuronide, periplasmatic, no gene assigned.
- Ketoprofen (2-(3-Benzoylphenyl)Propionic Acid) [cytosol] => Ketoprofen (2-(3-Benzoylphenyl)Propionic Acid) [periplasm]. beta-glucuronidase reaction product export Ketoprofen (2-(3-Benzoylphenyl)Propionic Acid), periplasmatic, no gene assigned.
- Ketoprofen (2-(3-Benzoylphenyl)Propionic Acid) [extracellular space] <=> Ketoprofen (2-(3-Benzoylphenyl)Propionic Acid) [periplasm]. Ketoprofen (2-(3-Benzoylphenyl)Propionic Acid) diffusion extracellular to periplasm, no gene assigned.
- potassium [extracellular space] <=> potassium [periplasm]. potassium diffusion extracellular to periplasm, no gene assigned.
- potassium [periplasm] <=> potassium [cytosol]. potassium transport via uniport reversible (facilitated diffusion), periplasmatic, no gene assigned.
- proton [periplasm] + potassium [cytosol] => proton [cytosol] + potassium [periplasm]. potassium proton antiporter irreversible, periplasmatic, no gene assigned.

Subsystem: Transport, periplasmatic